GRK3: predicted functional interactions
Reactome functional interaction network. Organism: Homo sapiens.

GRK3 has a predicted functional interaction (classifier score) with GRK2 (0.93).